Organism: Methylocystis hirsuta. Proteins placed by automatic annotation (unreviewed entries).

Sub-pathway: 2-hydroxy-3-oxobutyl phosphate from D-ribulose 5-phosphate
Step 1 of 1: 3,4-dihydroxy-2-butanone-4-phosphate synthase (EC 4.1.99.12). Genes: ribB (D1O30_05855, A0A3M9XTH0)
  D-ribulose 5-phosphate = (2S)-2-hydroxy-3-oxobutyl phosphate + formate + H(+) [RHEA:18457]

Sub-pathway: 5-amino-6-(D-ribitylamino)uracil from GTP
Step 2 of 4: diaminohydroxyphosphoribosylaminopyrimidine deaminase (EC 3.5.4.26); 5-amino-6-(5-phosphoribosylamino)uracil reductase (EC 1.1.1.193). Genes: ribD (D1O30_10765, A0A3M9XPR4)
  2,5-diamino-6-hydroxy-4-(5-phosphoribosylamino)-pyrimidine + H2O + H(+) = 5-amino-6-(5-phospho-D-ribosylamino)uracil + NH4(+) [RHEA:21868]
  5-amino-6-(5-phospho-D-ribitylamino)uracil + NADP(+) = 5-amino-6-(5-phospho-D-ribosylamino)uracil + NADPH + H(+) [RHEA:17845]

Sub-pathway: riboflavin from 2-hydroxy-3-oxobutyl phosphate and 5-amino-6-(D-ribitylamino)uracil
Step 1 of 2: 6,7-dimethyl-8-ribityllumazine synthase (EC 2.5.1.78). Genes: ribH (D1O30_10775, A0A3M9XP61)
  (2S)-2-hydroxy-3-oxobutyl phosphate + 5-amino-6-(D-ribitylamino)uracil = 6,7-dimethyl-8-(1-D-ribityl)lumazine + phosphate + 2 H2O + H(+) [RHEA:26152]

Pathway: riboflavin biosynthesis (cofactor biosynthesis) in Methylocystis hirsuta.
